Organism: Rattus norvegicus (translated from human by orthology)
Evidence: text mining, prediction, high-throughput screens or automatic expansion of pathway diagrams; not curated as such by hand

Text-mined or predicted regulation:
1. Sp1 (Transcription factor Sp1) induces transcription of [this gene product] [ExTRI; PMID 15047174, 24173679]
2. Myod1 induces transcription of [this gene product] [ExTRI; PMID 24173679]
3. Ybx1 induces transcription of [this gene product] [ExTRI; PMID 15750632]
4. Ybx1l1 induces transcription of [this gene product] [ExTRI; PMID 15750632]
5. Transcription factors without a cited paper, each regulates transcription of [this gene product]: A0A8I5ZMQ8, Egr1, Hnf4a, Tfap2c [PAZAR, DoRothEA confidence D]; Ebf1 [ENCODE-proximal]; Maf [ReMap, DoRothEA confidence D]

Target: Mvp
Identifier: A0A140TAE0